MapMan bin: Cellular respiration > glycolysis
Species: Triticum turgidum
Database: MapMan bin assignment (PLAZA 5.0)
Identifier: 2.1
Parent bin: Cellular respiration
Child terms with annotated genes: Cellular respiration > glycolysis > cytosolic glycolysis (26); Cellular respiration > glycolysis > methylglyoxal degradation (19)

Cellular respiration > glycolysis > cytosolic glycolysis (26):
PFK, PFP-ALPHA, PFP-BETA, TRITD1Av1G031490, TRITD1Bv1G040160, TRITD2Av1G067030, TRITD2Av1G287000, TRITD2Bv1G076450, TRITD2Bv1G256130, TRITD3Av1G094690, TRITD3Av1G224210, TRITD3Av1G230710, TRITD3Av1G230800, TRITD3Bv1G023780, TRITD3Bv1G094800, TRITD3Bv1G217320, TRITD4Av1G041100, TRITD4Bv1G129880, TRITD6Av1G061820, TRITD6Av1G133330, TRITD6Bv1G070750, TRITD6Bv1G127010, TRITD7Bv1G001670, TRITD7Bv1G120760, TRITD7Bv1G133970,
TRITD7Bv1G159400

Cellular respiration > glycolysis > methylglyoxal degradation (19):
TRITD1Av1G068400, TRITD1Bv1G076140, TRITD2Av1G015960, TRITD2Av1G131170, TRITD2Av1G284370, TRITD2Bv1G021700, TRITD2Bv1G252080, TRITD4Av1G068920, TRITD4Bv1G107220, TRITD5Av1G174760, TRITD5Av1G224460, TRITD5Av1G224480, TRITD5Bv1G165270, TRITD5Bv1G224000, TRITD6Av1G135140, TRITD6Av1G209270, TRITD6Bv1G205710, TRITD7Av1G199820, TRITD7Bv1G146550
